Organism: Salpingoeca rosetta. Proteins placed by automatic annotation (unreviewed entries).

Member: glycogen(starch) synthase (EC 2.4.1.11). Genes: PTSG_03493 (F2U5S0)
  [(1->4)-alpha-D-glucosyl](n) + UDP-alpha-D-glucose = [(1->4)-alpha-D-glucosyl](n+1) + UDP + H(+) [RHEA:18549]

Pathway: glycogen biosynthesis (glycan biosynthesis) in Salpingoeca rosetta.
